L-alanine degradation via transaminase pathway in Aphis glycines

Class: Amino-acid degradation. Proteins placed by automatic annotation (unreviewed entries).

Sub-pathway: pyruvate from L-alanine
Step 1 of 1: alanine transaminase (EC 2.6.1.2). Genes: AGLY_002692 (A0A6G0U0Z2)
  L-alanine + 2-oxoglutarate = pyruvate + L-glutamate [RHEA:19453]
